Protoporphyrin-IX biosynthesis in Rubinisphaera italica

Class: Porphyrin-containing compound metabolism. Proteins placed by automatic annotation (unreviewed entries).

Sub-pathway: 5-aminolevulinate from L-glutamyl-tRNA(Glu)
Step 1 of 2: glutamyl-tRNA reductase (EC 1.2.1.70). Genes: hemA (Pan54_52190, A0A5C5XQU8)
  (S)-4-amino-5-oxopentanoate + tRNA(Glu) + NADP(+) = L-glutamyl-tRNA(Glu) + NADPH + H(+) [RHEA:12344]
Step 2 of 2: glutamate-1-semialdehyde 2,1-aminomutase (EC 5.4.3.8). Genes: hemL (Pan54_02510, A0A5C5X9N1)
  (S)-4-amino-5-oxopentanoate = 5-aminolevulinate [RHEA:14265]

Sub-pathway: coproporphyrinogen-III from 5-aminolevulinate
Step 1 of 4: porphobilinogen synthase (EC 4.2.1.24). Genes: hemB (Pan54_45770, A0A5C5XM80)
  2 5-aminolevulinate = porphobilinogen + 2 H2O + H(+) [RHEA:24064]
Step 4 of 4: uroporphyrinogen decarboxylase (EC 4.1.1.37). Genes: hemE (Pan54_34990, A0A5C5XIZ1)
  uroporphyrinogen III + 4 H(+) = coproporphyrinogen III + 4 CO2 [RHEA:19865]
